CDP-diacylglycerol biosynthesis in Mangrovivirga cuniculi

Class: Phospholipid metabolism. Proteins placed by automatic annotation (unreviewed entries).

Sub-pathway: CDP-diacylglycerol from sn-glycerol 3-phosphate
Step 3 of 3: phosphatidate cytidylyltransferase (EC 2.7.7.41). Genes: DCC35_01490 (A0A4D7JPY7)
  a 1,2-diacyl-sn-glycero-3-phosphate + CTP + H(+) = a CDP-1,2-diacyl-sn-glycerol + diphosphate [RHEA:16229]
